Nucleotides and nucleic acids in Lactobacillus saniviri JCM 17471 DSM 24301
Subsystem of EMBL GEMs Lactobacillus saniviri JCM 17471 DSM 24301, a genome-scale metabolic model of Lactobacillus saniviri JCM 17471 DSM 24301. It holds 7 reactions and 5 genes.
The model file names no subsystems; reactions are grouped by the subsystem or pathway that their identifiers have in BiGG, VMH, KEGG or MetaCyc, so a group may be only a fragment of its pathway.

1. NAD kinase  GTP, EC 2.7.1.23
   GTP + NAD+ => GDP + H+ + NADP+  (cytosol)
   Genes: WP_054777430.1

2. NAD kinase  dATP, EC 2.7.1.23
   DATP + NAD+ => DADP + H+ + NADP+  (cytosol)
   Genes: WP_054777430.1

3. NAD kinase  dGTP, EC 2.7.1.23
   DGTP + NAD+ => DGDP + H+ + NADP+  (cytosol)
   Genes: WP_054777430.1

4. NAD kinase  dCTP, EC 2.7.1.23
   DCTP + NAD+ => DCDP + H+ + NADP+  (cytosol)
   Genes: WP_054777430.1

5. NAD kinase  dTTP, EC 2.7.1.23
   DTTP + NAD+ => DTDP + H+ + NADP+  (cytosol)
   Genes: WP_054777430.1

6. Phosphoribosylformylglycinamidine synthase, EC 6.3.5.3
   ATP + N2-Formyl-N1-(5-phospho-D-ribosyl)glycinamide + L-Glutamine + H2O => ADP + 2-(Formamido)-N1-(5-phospho-D-ribosyl)acetamidine + L-Glutamate + 2 H+ + Phosphate  (cytosol)
   Genes: WP_054777338.1 and WP_054777339.1 and WP_054777340.1

7. Phosphoribosylaminoimidazole synthetase, EC 6.3.3.1
   ATP + 2-(Formamido)-N1-(5-phospho-D-ribosyl)acetamidine => ADP + 5-amino-1-(5-phospho-D-ribosyl)imidazole + H+ + Phosphate  (cytosol)
   Genes: WP_082395249.1